Organism: Vanilla planifolia
Source: MapMan bin assignment (PLAZA 5.0)

Genes assigned to this bin (1):
- HPP92_019711

MapMan bin: Cell cycle organisation > mitosis and meiosis > meiotic recombination > meiotic double strand break initiation > accessory protein (DFO)
Identifier: 13.3.5.2.5
Parent bin: Cell cycle organisation > mitosis and meiosis > meiotic recombination > meiotic double strand break initiation
